Organism: Eucalyptus grandis
Source: MapMan bin assignment (MapMan 3, Phytozome 201)

Genes assigned to this bin (1):
- EUGRSUZ_B03449

MapMan bin: protein > glycosylation > beta-1,3-galactosyltransferase(beta-1,3-GalT)
Identifier: 29.7.12
Parent bin: protein > glycosylation
